Threonine biosynthesis in Dactylococcopsis salina PCC 8305

Genome GCF_000317615.1 (Cyanobacteriota); 3 of 3 orthologous groups present.

- ThrB, Homoserine kinase (COG0083; EC 2.7.1.39): DACSA_RS06155 (WP_015228922.1, 308 aa)
  L-homoserine + ATP = O-phospho-L-homoserine + ADP + H(+)
- SrkA, Homoserine kinase (COG2334; EC 2.7.1.39): DACSA_RS01700 (WP_232225149.1, 337 aa)
  L-homoserine + ATP = O-phospho-L-homoserine + ADP + H(+)
- ThrC, Threonine synthase (COG0498; EC 4.2.3.1): DACSA_RS02670 (WP_232225170.1, 373 aa), DACSA_RS15415 (WP_015230640.1, 431 aa), DACSA_RS15810 (WP_232225311.1, 345 aa)
  O-phospho-L-homoserine + H2O = L-threonine + phosphate
